Glycogen biosynthesis in Pseudanabaena biceps PCC 7429

Class: Glycan biosynthesis. Proteins placed by automatic annotation (unreviewed entries).

Member: starch synthase (EC 2.4.1.21). Genes: glgA (Pse7429DRAFT_1310, L8N464)
  [(1->4)-alpha-D-glucosyl](n) + ADP-alpha-D-glucose = [(1->4)-alpha-D-glucosyl](n+1) + ADP + H(+) [RHEA:18189]
Other members. Genes: Pse7429DRAFT_3755 (L8MYE2), glgB (Pse7429DRAFT_0552, L8N6E6)
